One subsystem of AGORA2 Actinomyces oris T14V, a genome-scale metabolic model of Actinomyces oris T14V, version 2.01: 20 reactions and 14 genes.

1. 4-amino-4-deoxychorismate synthase, EC 2.6.1.85
   chorismate + L-glutamine -> 4-amino-4-deoxychorismate + L-glutamate  (cytosol)
   Genes: Actinomyces_oris_T14V__.RAST.CDS.2572

2. dihydrofolate synthase, EC 6.3.2.12
   ATP + Dihydropteroate + L-glutamate -> ADP + 7,8-Dihydrofolate + H+ + phosphate  (cytosol)
   Genes: Actinomyces_oris_T14V__.RAST.CDS.1957 and Actinomyces_oris_T14V__.RAST.CDS.1957

3. dihydrofolate reductase, EC 1.5.1.3
   7,8-Dihydrofolate + NADP+ <-> Folate + NADPH  (cytosol)
   Genes: Actinomyces_oris_T14V__.RAST.CDS.194

4. Dihydrofolate Reductase, EC 1.5.1.3
   7,8-Dihydrofolate + H+ + NADPH <-> NADP+ + 5,6,7,8-Tetrahydrofolate  (cytosol)
   Genes: Actinomyces_oris_T14V__.RAST.CDS.194

5. TetrahydrofolateL-glutamate gamma-ligase (ADP-forming), EC 6.3.2.17
   ATP + L-glutamate + 5,6,7,8-Tetrahydrofolate -> ADP + H+ + phosphate + Tetrahydrofolyl-[Glu](2)  (cytosol)
   Genes: Actinomyces_oris_T14V__.RAST.CDS.1957 and Actinomyces_oris_T14V__.RAST.CDS.1957

6. Formate-Tetrahydrofolate Ligase, EC 6.3.2.17
   ATP + Formate + 5,6,7,8-Tetrahydrofolate -> 10-Formyltetrahydrofolate + ADP + phosphate  (cytosol)
   Genes: Actinomyces_oris_T14V__.RAST.CDS.74

7. Folylpolyglutamate Synthetase (10Fthf), EC 6.3.2.17
   10-Formyltetrahydrofolate + ATP + 4 L-glutamate -> 10-formyltetrahydrofolate-[Glu](5) + ADP + 3 H2O + H+ + phosphate  (cytosol)
   Genes: Actinomyces_oris_T14V__.RAST.CDS.1957 and Actinomyces_oris_T14V__.RAST.CDS.1957

8. formyltetrahydrofolate deformylase, EC 3.5.1.10
   10-Formyltetrahydrofolate + H2O -> Formate + H+ + 5,6,7,8-Tetrahydrofolate  (cytosol)
   Genes: Actinomyces_oris_T14V__.RAST.CDS.270 or Actinomyces_oris_T14V__.RAST.CDS.280

9. Methenyltetrahydrofolate Cyclohydrolase, EC 3.5.4.9
   H2O + 5,10-Methenyltetrahydrofolate <-> 10-Formyltetrahydrofolate + H+  (cytosol)
   Genes: Actinomyces_oris_T14V__.RAST.CDS.74 or (Actinomyces_oris_T14V__.RAST.CDS.259 and Actinomyces_oris_T14V__.RAST.CDS.259)

10. Meso-diaminopimelate D-dehydrogenase, EC 1.4.1.16
   meso-2,6-Diaminoheptanedioate + H2O + NADP+ <-> H+ + L-2-Amino-6-oxopimelate + NADPH + Ammonium  (cytosol)
   Genes: Actinomyces_oris_T14V__.RAST.CDS.1387

11. dihydropteroate synthase, EC 2.5.1.15
   2-Amino-4-hydroxy-6-hydroxymethyl-7,8-dihydropteridine + 4-Aminobenzoate -> Dihydropteroate + H2O  (cytosol)
   Genes: Actinomyces_oris_T14V__.RAST.CDS.557

12. 5-Formethyltetrahydrofolate Cyclo-Ligase, EC 6.3.3.2
   5-formyltetrahydrofolate(2-) + ATP -> ADP + 5,10-Methenyltetrahydrofolate + phosphate  (cytosol)
   Genes: Actinomyces_oris_T14V__.RAST.CDS.1340

13. Methylenetetrahydrofolate Dehydrogenase (NADP), EC 1.5.1.5
   5,10-Methylenetetrahydrofolate + NADP+ <-> 5,10-Methenyltetrahydrofolate + NADPH  (cytosol)
   Genes: Actinomyces_oris_T14V__.RAST.CDS.259 and Actinomyces_oris_T14V__.RAST.CDS.259

14. 2-amino-4-hydroxy-6-hydroxymethyldihydropteridine diphosphokinase, EC 2.7.6.3
   2-Amino-4-hydroxy-6-hydroxymethyl-7,8-dihydropteridine + ATP -> 2-Amino-4-hydroxy-6-hydroxymethyl-7,8-dihydropteridine diphosphate + AMP + H+  (cytosol)
   Genes: Actinomyces_oris_T14V__.RAST.CDS.556

15. dihydropteroate synthase, EC 2.5.1.15
   2-Amino-4-hydroxy-6-hydroxymethyl-7,8-dihydropteridine diphosphate + 4-Aminobenzoate -> Dihydropteroate + Diphosphate  (cytosol)
   Genes: Actinomyces_oris_T14V__.RAST.CDS.557

16. methylenetetrahydrofolate reductase NADPH2, EC 1.5.1.20
   5-Methyltetrahydrofolate + NADP+ <-> 2 H+ + 5,10-Methylenetetrahydrofolate + NADPH  (cytosol)
   Genes: Actinomyces_oris_T14V__.RAST.CDS.2077

17. GTP 7, 8-8, 9-Dihydrolase, EC 3.5.4.16
   GTP + H2O -> Formamidopyrimidine nucleoside triphosphate  (cytosol)
   Genes: Actinomyces_oris_T14V__.RAST.CDS.570 or Actinomyces_oris_T14V__.RAST.CDS.568

18. Formamidopyrimidine Nucleoside Triphosphate 7, 8-8, 9-Dihydrolase, EC 3.5.4.16
   Formamidopyrimidine nucleoside triphosphate + H2O -> 2,5-Diaminopyrimidine nucleoside triphosphate + Formate + H+  (cytosol)
   Genes: Actinomyces_oris_T14V__.RAST.CDS.570 or Actinomyces_oris_T14V__.RAST.CDS.568

19. GTP 7, 8-8, 9-Dihydrolase, EC 3.5.4.16
   2,5-Diaminopyrimidine nucleoside triphosphate -> 2,5-Diamino-6-(5-triphosphoryl-3,4-trihydroxy-2-oxopentyl)- amino-4-oxopyrimidine  (cytosol)
   Genes: Actinomyces_oris_T14V__.RAST.CDS.568 or Actinomyces_oris_T14V__.RAST.CDS.570

20. 2-Amino-4-Hydroxy-6- (Erythro-1, 2, 3-Trihydroxypropyl) Dihydropteridine Triphosphate 7, 8-8, 9-Dihydrolase, EC 3.5.4.16
   7,8-dihydroneopterin 3-triphosphate(4-) + H2O -> 2,5-Diamino-6-(5-triphosphoryl-3,4-trihydroxy-2-oxopentyl)- amino-4-oxopyrimidine  (cytosol)
   Genes: Actinomyces_oris_T14V__.RAST.CDS.568 or Actinomyces_oris_T14V__.RAST.CDS.570

Subsystem: Folate metabolism